phytol salvage pathway

Organism: Anacardium occidentale
Source: CashewCyc enzyme list, placed on PMN pathways by enzyme name (computationally predicted pathway/genome database)

Reaction steps:
1. phytol + CTP => H+ + phytyl monophosphate + CDP (EC 2.7.1.182; RXN-7683)
   enzyme: phytol kinase, encoded by Anaoc.0016s0681
2. phytyl monophosphate + a nucleoside triphosphate => phytyl diphosphate + a nucleoside diphosphate (EC 2.7.4; RXN-7763)
   no enzyme is linked to this step in the database

Genes (1): Anaoc.0016s0681

Identifier: PWY-5107
Synonyms: phytyl-PP biosynthesis (from phytol); phytyl-diphosphate biosynthesis (from phytol)
Pathway class: Diterpenoid Biosynthesis
Linked pathways: phytyl diphosphate -> vitamin E biosynthesis (tocopherols) -> phylloquinol biosynthesis; phytol -> chlorophyll a degradation I
Evidence in the reference record: experimental
References: PMID 16306049, 16361393

Summary (from the reference record of this pathway):
General Information: During senescence chlorophyll is degraded by chlorophyllase. This results in the release of large amounts of chlorophyllide and phytol. Although the degradation pathway of chlorophyllide (see chlorophyll a degradation I) has been the subject of a number of studies, the fate of phytol is not so clear. It has been shown that chlorophyll degradation is linked to vitamin E biosynthesis (tocopherols) during senescence, prompting the hypothesis that phytol released from chlorophyll might be channeled into tocopherol synthesis via a salvage pathway. This view was further supported by the phenotype of the Arabidopsis phytol kinase mutant vte5-1. Blocking the first step of phytol salvage, the mutant seed tocopherol levels were reduced to 20% of the wild type[PMID 16361393]. Feeding experiments of Arabidopsis seedlings with radioactive phytol have indeed shown that, besides chlorophyll, free phytol is incorporated into tocopherol and a variety of undefined lipid esters [PMID 16306049]. Moreover, although it is unlikely that large amounts of phytol released from chlorophyll degradation be incorporated into phylloquinone, this compound was nevertheless identified as a product of phytol recycling along with the other lipid esters [PMID 16306049]. Enzymatic steps: Although both enzyme activities required for this pathway (phytol kinase and phytyl-P kinase activities) have been detected in plants, only the enzymes catalyzing the phytol kinase reaction has been isolated: a mutant involved in tocopherol biosynthesis in Arabidopsis (vte5-1) has been shown to be affected in phytyl-P formation. The gene affected by the mutation was subsequently shown to encode a protein with phytol kinase activity when heterologously expressed in E. coli[PMID 16361393].
